# Nicotinate and nicotinamide metabolism - Solimonas sp. K1W22B-7
KEGG pathway sok00760
Organism: Solimonas sp. K1W22B-7 (Prokaryotes > Bacteria > other Gammaproteobacteria > Solimonas)
The steps and any description are KEGG's general ones. This genome's genes are matched to them by orthology.
Only part of this genome's gene assignments is listed here.
Class: Metabolism > Metabolism of cofactors and vitamins

NAD biosynthesis, aspartate => quinolinate => NAD (module M00115, partly present):
Step 1: L-Aspartate => Iminoaspartate. Reaction R00481 or R07410 or R07407.
Step 2: Iminoaspartate => Quinolinate. Quinolinate + 2 H2O + Orthophosphate <=> Iminoaspartate + Glycerone phosphate (R04292, EC 2.5.1.72). Catalysed by quinolinate synthase: nadA (D0B54_10270).
Step 3: Quinolinate => Nicotinate D-ribonucleotide. Nicotinate D-ribonucleotide + Diphosphate + CO2 <=> Quinolinate + 5-Phospho-alpha-D-ribose 1-diphosphate (R03348, EC 2.4.2.19). Catalysed by nicotinate-nucleotide pyrophosphorylase (carboxylating): nadC (D0B54_10200).
Step 4: Nicotinate D-ribonucleotide <=> Deamino-NAD+. ATP + Nicotinate D-ribonucleotide <=> Diphosphate + Deamino-NAD+ (R03005, EC 2.7.7.18). Catalysed by nicotinate-nucleotide adenylyltransferase: D0B54_06005.
Step 5: Deamino-NAD+ => NAD+. Reaction R00189 or R00257.

Further reactions:
  Nicotinate D-ribonucleotide => Nicotinate D-ribonucleoside. Nicotinate D-ribonucleotide + H2O <=> Nicotinate D-ribonucleoside + Orthophosphate (R03346, EC 3.1.3.5). Catalysed by 5'/3'-nucleotidase: surE (D0B54_10040).
  Nicotinamide D-ribonucleotide <=> NAD+. ATP + Nicotinamide D-ribonucleotide <=> Diphosphate + NAD+ (R00137, EC 2.7.7.18). Catalysed by nicotinate-nucleotide adenylyltransferase: D0B54_06005.
  Nicotinamide D-ribonucleotide => Nicotinamide-beta-riboside. Nicotinamide D-ribonucleotide + H2O <=> Nicotinamide-beta-riboside + Orthophosphate (R02323, EC 3.1.3.5). Catalysed by 5'/3'-nucleotidase: surE.
